L-proline biosynthesis in Pseudomonas putida KT2440

Class: Amino-acid biosynthesis. Proteins placed by automatic annotation (unreviewed entries).

Sub-pathway: L-proline from L-glutamate 5-semialdehyde
Step 1 of 1: pyrroline-5-carboxylate reductase (EC 1.5.1.2). Genes: proC (PP_3778, Q88GE6)
  L-proline + NAD(+) = (S)-1-pyrroline-5-carboxylate + NADH + 2 H(+) [RHEA:14105]
  L-proline + NADP(+) = (S)-1-pyrroline-5-carboxylate + NADPH + 2 H(+) [RHEA:14109]
Step 1 of 1: pyrroline-5-carboxylate reductase (EC 1.5.1.2). Genes: proI (PP_5095, Q88CT5)
  L-proline + NADP(+) = (S)-1-pyrroline-5-carboxylate + NADPH + 2 H(+) [RHEA:14109]
  L-proline + NAD(+) = (S)-1-pyrroline-5-carboxylate + NADH + 2 H(+) [RHEA:14105]
